# Sulfur relay system - Thermocoleostomius sinensis
KEGG pathway tsin04122
Organism: Thermocoleostomius sinensis (Prokaryotes > Bacteria > Cyanobacteriota > Thermocoleostomius)
Derived from the reference map by orthology, which does not show that the pathway is active here.
Class: Genetic Information Processing > Folding, sorting and degradation

Ubiquitin and ubiquitin-like proteins (Ubls) are signalling messengers that control many cellular functions, such as cell proliferation, apoptosis, and DNA repair. It is suggested that Ub-protein modification evolved from prokaryotic sulfurtransfer systems. Molybdenum cofactor (Moco) and thiamin are sulfur-containing cofactors whose biosynthesis includes a key sulfur transfer step that uses unique sulfur carrier proteins, MoaD and ThiS. Ubiquitin, MoaD, and ThiS are all structurally related proteins whose C-termini are activated through adenylation by homologous E1-like enzymes. s2T biosynthesis may share similar chemistry with Moco and thiamin synthesis. In Saccharomyces cerevisiae, Urm1 and Uba4 function as part of a ubl protein conjugation system, though they have sequence homology to bacterial sulfur-transfer enzymes and the ability to function in sulfur transfer.

Interactions and regulation (reference wiring, genes placed by orthology)
nifS/OXH18_02385 [iscS]/OXH18_03460 [iscS] activates OXH18_10570 [TST].
moaD/OXH18_10505 [moaD] binds moeB.
moaD/OXH18_10505 [moaD] activates OXH18_00380 [MOCS2B].
nifS/OXH18_02385 [iscS]/OXH18_03460 [iscS] activates moeB.

Genes
nifS (OXH18_14630): cysteine desulfurase NifS [K04487; EC 2.8.1.7]
OXH18_02385: IscS subfamily cysteine desulfurase [K04487; EC 2.8.1.7]
OXH18_03460: cysteine desulfurase family protein [K04487; EC 2.8.1.7]
OXH18_10570: sulfurtransferase [K01011; EC 2.8.1.1, 2.8.1.2]
mnmA (OXH18_03130): tRNA 2-thiouridine(34) synthase MnmA [K00566; EC 2.8.1.13]
OXH18_00380: molybdenum cofactor biosynthesis protein MoaE [K03635; EC 2.8.1.12]
moaA (OXH18_14340): GTP 3',8-cyclase MoaA [K03639; EC 4.1.99.22]
OXH18_10505: MoaD/ThiS family protein [K03636]
moaD (OXH18_24815): molybdopterin converting factor subunit 1 [K03636]
moeB (OXH18_04125): molybdopterin-synthase adenylyltransferase MoeB [K21147; EC 2.7.7.80, 2.7.7.-, 2.8.1.11, 2.8.1.-]
moaC (OXH18_00195): cyclic pyranopterin monophosphate synthase MoaC [K03637; EC 4.6.1.17]
OXH18_16030: MogA/MoaB family molybdenum cofactor biosynthesis protein [K03638; EC 2.7.7.75]
thiS (OXH18_21875): sulfur carrier protein ThiS [K03154]

Compounds on the reference map, across all species
S-Adenosyl-L-methionine; L-Alanine; GTP; L-Cysteine; Thiamine; tRNA uridine; O-Acetyl-L-serine; Molybdopterin; tRNA containing 2-thiouridine; Molybdoenzyme molybdenum cofactor; Precursor Z

Related pathways
Cysteine and methionine metabolism; Thiamine metabolism; Folate biosynthesis
